7,8-dihydroneopterin triphosphate biosynthesis in Flavilitoribacter nigricans DSM 23189 = NBRC 102662

Class: Cofactor biosynthesis. Proteins placed by automatic annotation (unreviewed entries).

Sub-pathway: 7,8-dihydroneopterin triphosphate from GTP
Step 1 of 1: GTP cyclohydrolase I (EC 3.5.4.16). Genes: folE (CRP01_24605, A0A2D0N5R2)
  GTP + H2O = 7,8-dihydroneopterin 3'-triphosphate + formate + H(+) [RHEA:17473]
